Pyrimidine metabolism - Streptomyces vietnamensis
KEGG pathway svt00240
Organism: Streptomyces vietnamensis (Prokaryotes > Bacteria > Actinomycetota > Streptomyces)
Genes are placed on KEGG's reference pathway by orthology. The organism may not use every step.
Class: Metabolism > Nucleotide metabolism

Pyrimidine deoxyribonucleotide biosynthesis, UDP => dTTP (module M00938, complete in this genome)
1. UDP => dUDP. dUDP + Thioredoxin disulfide + H2O <=> Thioredoxin + UDP (R02018, EC 1.17.4.1). Catalysed by ribonucleoside-diphosphate reductase alpha chain: SVTN_25315, SVTN_28065; ribonucleoside-diphosphate reductase beta chain: SVTN_25310.
2. dUDP <=> dUTP. ATP + dUDP <=> ADP + dUTP (R02331, EC 2.7.4.6). Catalysed by nucleoside-diphosphate kinase: SVTN_12925.
3. dUTP => dUMP. dUTP + H2O <=> dUMP + Diphosphate (R02100, EC 3.6.1.23). Catalysed by dUTP diphosphatase: SVTN_28350.
4. dUMP => dTMP. dUMP + 5,10-Methylenetetrahydrofolate <=> Dihydrofolate + dTMP (R02101, EC 2.1.1.45). Catalysed by thymidylate synthase: SVTN_01795.
5. dTMP => dTDP. ATP + dTMP <=> ADP + dTDP (R02094, EC 2.7.4.9). Catalysed by dTMP kinase: SVTN_17190.
6. dTDP <=> dTTP. ATP + dTDP <=> ADP + dTTP (R02093, EC 2.7.4.6). Catalysed by nucleoside-diphosphate kinase: SVTN_12925.

Pyrimidine ribonucleotide biosynthesis, UMP => UDP/UTP,CDP/CTP (module M00052, complete in this genome)
1. UMP <=> UDP. ATP + UMP <=> ADP + UDP (R00158, EC 2.7.4.22). Catalysed by uridylate kinase: SVTN_27270.
2. UDP <=> UTP. ATP + UDP <=> ADP + UTP (R00156, EC 2.7.4.6). Catalysed by nucleoside-diphosphate kinase: SVTN_12925.
3. UTP => CTP. ATP + UTP + Ammonia <=> ADP + Orthophosphate + CTP (R00571, EC 6.3.4.2). Catalysed by CTP synthase: SVTN_08505. Alternatively: ATP + UTP + L-Glutamine + H2O <=> ADP + Orthophosphate + CTP + L-Glutamate (R00573, EC 6.3.4.2). Catalysed by CTP synthase: SVTN_08505.
4. CTP <=> CDP. ATP + CDP <=> ADP + CTP (R00570, EC 2.7.4.6). Catalysed by nucleoside-diphosphate kinase: SVTN_12925.

Deoxyribonucleotide biosynthesis, ADP/GDP/CDP/UDP => dATP/dGTP/dCTP/dUTP (module M00053, complete in this genome)
1. ADP => dADP. dADP + Thioredoxin disulfide + H2O <=> Thioredoxin + ADP (R02017, EC 1.17.4.1). Catalysed by ribonucleoside-diphosphate reductase alpha chain: SVTN_25315, SVTN_28065; ribonucleoside-diphosphate reductase beta chain: SVTN_25310.
2. dADP => dATP. ATP + dADP <=> ADP + dATP (R01137, EC 2.7.4.6). Catalysed by nucleoside-diphosphate kinase: SVTN_12925.
3. New starting compound: GDP => dGDP. dGDP + Thioredoxin disulfide + H2O <=> GDP + Thioredoxin (R02019, EC 1.17.4.1). Catalysed by ribonucleoside-diphosphate reductase alpha chain: SVTN_25315, SVTN_28065; ribonucleoside-diphosphate reductase beta chain: SVTN_25310.
4. dGDP => dGTP. ATP + dGDP <=> ADP + dGTP (R01857, EC 2.7.4.6). Catalysed by nucleoside-diphosphate kinase: SVTN_12925.
5. New starting compound: CDP => dCDP. dCDP + Thioredoxin disulfide + H2O <=> Thioredoxin + CDP (R02024, EC 1.17.4.1). Catalysed by ribonucleoside-diphosphate reductase alpha chain: SVTN_25315, SVTN_28065; ribonucleoside-diphosphate reductase beta chain: SVTN_25310.
6. dCDP <=> dCTP. ATP + dCDP <=> ADP + dCTP (R02326, EC 2.7.4.6). Catalysed by nucleoside-diphosphate kinase: SVTN_12925.
7. New starting compound: UDP => dUDP. Reaction R02018 (SVTN_25315, SVTN_28065, SVTN_25310), as in step 1 of module M00938.
8. dUDP <=> dUTP. Reaction R02331 (SVTN_12925), as in step 2 of module M00938.

De novo pyrimidine biosynthesis, glutamine (+ PRPP) => UMP (module M00051, partly present)
1. L-Glutamine => Carbamoyl phosphate. 2 ATP + L-Glutamine + HCO3- + H2O <=> 2 ADP + Orthophosphate + L-Glutamate + Carbamoyl phosphate (R00575, EC 6.3.5.5). Catalysed by carbamoyl-phosphate synthase large subunit: carB (SVTN_06770); carbamoyl-phosphate synthase small subunit: SVTN_06775.
2. Carbamoyl phosphate => N-Carbamoyl-L-aspartate. Carbamoyl phosphate + L-Aspartate <=> Orthophosphate + N-Carbamoyl-L-aspartate (R01397, EC 2.1.3.2). Catalysed by aspartate carbamoyltransferase catalytic subunit: SVTN_06790.
3. N-Carbamoyl-L-aspartate <=> (S)-Dihydroorotate. (S)-Dihydroorotate + H2O <=> N-Carbamoyl-L-aspartate (R01993, EC 3.5.2.3). Catalysed by dihydroorotase: SVTN_06785.
4. (S)-Dihydroorotate <=> Orotate. (S)-Dihydroorotate + Quinone <=> Orotate + Hydroquinone (R01868, EC 1.3.5.2). Catalysed by dihydroorotate dehydrogenase: SVTN_06765.
5. Orotate + 5-Phospho-alpha-D-ribose 1-diphosphate <=> Orotidine 5'-phosphate. Orotidine 5'-phosphate + Diphosphate <=> Orotate + 5-Phospho-alpha-D-ribose 1-diphosphate (R01870, EC 2.4.2.10). Catalysed by orotate phosphoribosyltransferase: SVTN_17690.
6. Orotidine 5'-phosphate => UMP. Orotidine 5'-phosphate <=> UMP + CO2 (R00965, EC 4.1.1.23). Catalysed by orotidine-5'-phosphate decarboxylase: SVTN_06760.

Pyrimidine degradation, uracil => beta-alanine, thymine => 3-aminoisobutanoate (module M00046, partly present)
1. Uracil <=> 5,6-Dihydrouracil. Reaction R00978 or R00977. No gene is listed for this step.
2. 5,6-Dihydrouracil <=> 3-Ureidopropionate. 5,6-Dihydrouracil + H2O <=> 3-Ureidopropionate (R02269, EC 3.5.2.2). Catalysed by dihydropyrimidinase: SVTN_30625.
3. 3-Ureidopropionate => beta-Alanine. 3-Ureidopropionate + H2O <=> beta-Alanine + CO2 + Ammonia (R00905, EC 3.5.1.6). Catalysed by beta-ureidopropionase: SVTN_30615; beta-ureidopropionase / N-carbamoyl-L-amino-acid hydrolase: SVTN_14990.
4. New starting compound: Thymine <=> (R)-5,6-Dihydrothymine. Reaction R01415 or R11026. No gene is listed for this step.
5. (R)-5,6-Dihydrothymine <=> (R)-3-Ureidoisobutyrate. (R)-5,6-Dihydrothymine + H2O <=> (R)-3-Ureidoisobutyrate (R03055, EC 3.5.2.2). Catalysed by dihydropyrimidinase: SVTN_30625.
6. (R)-3-Ureidoisobutyrate => (R)-3-Amino-2-methylpropanoate. (R)-3-Ureidoisobutyrate + H2O <=> (R)-3-Amino-2-methylpropanoate + CO2 + Ammonia (R04666, EC 3.5.1.6). Catalysed by beta-ureidopropionase: SVTN_30615; beta-ureidopropionase / N-carbamoyl-L-amino-acid hydrolase: SVTN_14990.

Further reactions
3-Oxopropanoate => 3-Hydroxypropanoate. 3-Hydroxypropanoate + NADP+ <=> 3-Oxopropanoate + NADPH + H+ (R09289, EC 1.1.1.-). Catalysed by 3-hydroxypropanoate dehydrogenase: SVTN_24540.
Uracil => UMP. UMP + Diphosphate <=> Uracil + 5-Phospho-alpha-D-ribose 1-diphosphate (R00966, EC 2.4.2.9). Catalysed by uracil phosphoribosyltransferase: SVTN_19695; pyrimidine operon attenuation protein / uracil phosphoribosyltransferase: SVTN_06795.
UMP => Uridine. UMP + H2O <=> Uridine + Orthophosphate (R00963, EC 3.1.3.5). Catalysed by 5'-nucleotidase: SVTN_20425; 5'-nucleotidase: SVTN_13995; 5'-nucleotidase / UDP-sugar diphosphatase: SVTN_28510.
Uridine => UMP. ATP + Uridine <=> ADP + UMP (R00964, EC 2.7.1.48). Catalysed by uridine kinase: SVTN_23780.
Uridine => UMP. UTP + Uridine <=> UDP + UMP (R00967). Catalysed by uridine kinase: SVTN_23780.
Uridine => UMP. GTP + Uridine <=> GDP + UMP (R00968, EC 2.7.1.48). Catalysed by uridine kinase: SVTN_23780.
Uridine => UMP. ITP + Uridine <=> IDP + UMP (R00970). Catalysed by uridine kinase: SVTN_23780.
Uridine => Uracil. Uridine + H2O <=> Uracil + D-Ribose (R01080, EC 3.2.2.3). Catalysed by inosine/uridine nucleosidase: rihB (SVTN_35720).
Uridine <=> Uracil. Uridine + Orthophosphate <=> Uracil + alpha-D-Ribose 1-phosphate (R01876, EC 2.4.2.2). Catalysed by purine/pyrimidine-nucleoside phosphorylase: SVTN_03075.
Uridine => UMP. dGTP + Uridine <=> dGDP + UMP (R01880). Catalysed by uridine kinase: SVTN_23780.
Uridine => UMP. dTTP + Uridine <=> dTDP + UMP (R02097). Catalysed by uridine kinase: SVTN_23780.
Uridine => UMP. dCTP + Uridine <=> dCDP + UMP (R02327). Catalysed by uridine kinase: SVTN_23780.
Uridine => UMP. dUTP + Uridine <=> dUDP + UMP (R02332). Catalysed by uridine kinase: SVTN_23780.
dUMP => dUDP. ATP + dUMP <=> ADP + dUDP (R02098, EC 2.7.4.9). Catalysed by dTMP kinase: SVTN_17190.
dUMP => Deoxyuridine. dUMP + H2O <=> Deoxyuridine + Orthophosphate (R02102, EC 3.1.3.5). Catalysed by 5'-nucleotidase: SVTN_20425; 5'-nucleotidase: SVTN_13995; 5'-nucleotidase / UDP-sugar diphosphatase: SVTN_28510.
Deoxyuridine => dUMP. ATP + Deoxyuridine <=> ADP + dUMP (R02099, EC 2.7.1.21). Catalysed by thymidine kinase: SVTN_28250.
Deoxyuridine <=> Uracil. Deoxyuridine + Orthophosphate <=> Uracil + 2-Deoxy-D-ribose 1-phosphate (R02484, EC 2.4.2.4). Catalysed by thymidine phosphorylase: SVTN_23695.
dTMP => Thymidine. dTMP + H2O <=> Thymidine + Orthophosphate (R01569, EC 3.1.3.5). Catalysed by 5'-nucleotidase: SVTN_20425; 5'-nucleotidase: SVTN_13995; 5'-nucleotidase / UDP-sugar diphosphatase: SVTN_28510.
Thymidine => dTMP. ATP + Thymidine <=> ADP + dTMP (R01567, EC 2.7.1.21). Catalysed by thymidine kinase: SVTN_28250.
Thymidine <=> Thymine + 2-Deoxy-D-ribose 1-phosphate. Thymidine + Orthophosphate <=> Thymine + 2-Deoxy-D-ribose 1-phosphate (R01570, EC 2.4.2.2, 2.4.2.4). Catalysed by thymidine phosphorylase: SVTN_23695; purine/pyrimidine-nucleoside phosphorylase: SVTN_03075.
dTTP => dTMP. dTTP + H2O <=> dTMP + Diphosphate (R11323, EC 3.6.1.-). Catalysed by nucleoside triphosphate pyrophosphatase: SVTN_23865.
UTP => UMP. UTP + H2O <=> UMP + Diphosphate (R00662, EC 3.6.1.-). Catalysed by nucleoside triphosphate pyrophosphatase: SVTN_23865.
CTP => CMP. CTP + H2O <=> CMP + Diphosphate (R00515, EC 3.6.1.-). Catalysed by nucleoside triphosphate pyrophosphatase: SVTN_23865.
Cytosine => Uracil. Cytosine + H2O <=> Uracil + Ammonia (R00974, EC 3.5.4.1). Catalysed by cytosine/creatinine deaminase: SVTN_22560; cytosine/creatinine deaminase: SVTN_16365.
Cytosine <=> Cytidine. Cytidine + Orthophosphate <=> Cytosine + alpha-D-Ribose 1-phosphate (R02296, EC 2.4.2.2). Catalysed by purine/pyrimidine-nucleoside phosphorylase: SVTN_03075.
Cytidine => CMP. ATP + Cytidine <=> ADP + CMP (R00513, EC 2.7.1.48). Catalysed by uridine kinase: SVTN_23780.
CMP => Cytidine. CMP + H2O <=> Cytidine + Orthophosphate (R00511, EC 3.1.3.5). Catalysed by 5'-nucleotidase: SVTN_20425; 5'-nucleotidase: SVTN_13995; 5'-nucleotidase / UDP-sugar diphosphatase: SVTN_28510.
Cytidine => CMP. UTP + Cytidine <=> UDP + CMP (R00516). Catalysed by uridine kinase: SVTN_23780.
CMP <=> CDP. ATP + CMP <=> ADP + CDP (R00512, EC 2.7.4.25). Catalysed by CMP/dCMP kinase: SVTN_08405.
dCMP => Deoxycytidine. dCMP + H2O <=> Deoxycytidine + Orthophosphate (R01664, EC 3.1.3.5). Catalysed by 5'-nucleotidase: SVTN_20425; 5'-nucleotidase: SVTN_13995; 5'-nucleotidase / UDP-sugar diphosphatase: SVTN_28510.
dCMP <=> dCDP. ATP + dCMP <=> ADP + dCDP (R01665, EC 2.7.4.25). Catalysed by CMP/dCMP kinase: SVTN_08405.
2'-Deoxy-5-hydroxymethylcytidine-5'-diphosphate => 2'-Deoxy-5-hydroxymethylcytidine-5'-triphosphate. 2'-Deoxy-5-hydroxymethylcytidine-5'-diphosphate + ATP <=> 2'-Deoxy-5-hydroxymethylcytidine-5'-triphosphate + ADP (R00139, EC 2.7.4.6). Catalysed by nucleoside-diphosphate kinase: SVTN_12925.
Deoxycytidine => Deoxyuridine. Deoxycytidine + H2O <=> Deoxyuridine + Ammonia (R02485, EC 3.5.4.5). Catalysed by cytidine deaminase: SVTN_23690.
dCTP => dUTP. dCTP + H2O <=> dUTP + Ammonia (R02325, EC 3.5.4.13). Catalysed by dCTP deaminase: SVTN_17820, SVTN_28500, SVTN_28505.
Cytidine => CMP. GTP + Cytidine <=> GDP + CMP (R00517, EC 2.7.1.48). Catalysed by uridine kinase: SVTN_23780.
Cytidine => CMP. dATP + Cytidine <=> dADP + CMP (R01548). Catalysed by uridine kinase: SVTN_23780.
Cytidine => Uridine. Cytidine + H2O <=> Uridine + Ammonia (R01878, EC 3.5.4.5). Catalysed by cytidine deaminase: SVTN_23690.
Cytidine => CMP. dGTP + Cytidine <=> dGDP + CMP (R02091). Catalysed by uridine kinase: SVTN_23780.
Cytidine => CMP. dCTP + Cytidine <=> dCDP + CMP (R02371). Catalysed by uridine kinase: SVTN_23780.
Cytidine => CMP. dUTP + Cytidine <=> dUDP + CMP (R02372). Catalysed by uridine kinase: SVTN_23780.
5-Methylcytosine => Thymine. 5-Methylcytosine + H2O <=> Thymine + Ammonia (R01411, EC 3.5.4.1). Catalysed by cytosine/creatinine deaminase: SVTN_22560; cytosine/creatinine deaminase: SVTN_16365.
2',3'-Cyclic UMP => 3'-UMP. 2',3'-Cyclic UMP + H2O <=> 3'-UMP (R03538, EC 3.1.4.16). Catalysed by 2',3'-cyclic-nucleotide 2'-phosphodiesterase / 3'-nucleotidase: SVTN_09675.
3'-UMP => Uridine. 3'-UMP + H2O <=> Uridine + Orthophosphate (R01877, EC 3.1.3.6). Catalysed by 2',3'-cyclic-nucleotide 2'-phosphodiesterase / 3'-nucleotidase: SVTN_09675.
2',3'-Cyclic CMP => 3'-CMP. 2',3'-Cyclic CMP + H2O <=> 3'-CMP (R03929, EC 3.1.4.16). Catalysed by 2',3'-cyclic-nucleotide 2'-phosphodiesterase / 3'-nucleotidase: SVTN_09675.
3'-CMP => Cytidine. 3'-CMP + H2O <=> Cytidine + Orthophosphate (R02370, EC 3.1.3.6). Catalysed by 2',3'-cyclic-nucleotide 2'-phosphodiesterase / 3'-nucleotidase: SVTN_09675.

Modules complete in this genome
Pyrimidine ribonucleotide biosynthesis, UMP => UDP/UTP,CDP/CTP (M00052)
Deoxyribonucleotide biosynthesis, ADP/GDP/CDP/UDP => dATP/dGTP/dCTP/dUTP (M00053)
Pyrimidine deoxyribonucleotide biosynthesis, UDP => dTTP (M00938)
